L-leucine biosynthesis in Prauserella sediminis

Class: Amino-acid biosynthesis. Proteins placed by automatic annotation (unreviewed entries).

Sub-pathway: L-leucine from 3-methyl-2-oxobutanoate
Step 1 of 4: 2-isopropylmalate synthase (EC 2.3.3.13). Genes: leuA (FB384_002129, A0A839XTQ3)
  3-methyl-2-oxobutanoate + acetyl-CoA + H2O = (2S)-2-isopropylmalate + CoA + H(+) [RHEA:21524]
Step 2 of 4: 3-isopropylmalate dehydratase (EC 4.2.1.33). Genes: leuD (FB384_000384, A0A839XDW5), leuC (FB384_000385, A0A839XFE4)
  (2R,3S)-3-isopropylmalate = (2S)-2-isopropylmalate [RHEA:32287]
Step 3 of 4: 3-isopropylmalate dehydrogenase (EC 1.1.1.85). Genes: leuB (FB384_000392, A0A839XL78)
  (2R,3S)-3-isopropylmalate + NAD(+) = 4-methyl-2-oxopentanoate + CO2 + NADH [RHEA:32271]
Step 4 of 4: branched-chain-amino-acid transaminase (EC 2.6.1.42). Genes: FB384_000127 (A0A839XKG6)
  L-valine + 2-oxoglutarate = 3-methyl-2-oxobutanoate + L-glutamate [RHEA:24813]
  L-leucine + 2-oxoglutarate = 4-methyl-2-oxopentanoate + L-glutamate [RHEA:18321]
  L-isoleucine + 2-oxoglutarate = (S)-3-methyl-2-oxopentanoate + L-glutamate [RHEA:24801]
